A KEGG organism pathway
Organism: Mucilaginibacter sabulilitoris (Prokaryotes > Bacteria > Bacteroidota > Mucilaginibacter)
Projected from a reference pathway through KEGG orthologs, so not all of it need apply to this organism.

[Reaction sequence 1]
1. L-Glutamate => L-Glutamyl-tRNA(Glu). tRNA(Glu) + L-Glutamate + ATP <=> L-Glutamyl-tRNA(Glu) + Diphosphate + AMP (R05578, EC 6.1.1.17). Catalysed by glutamyl-tRNA synthetase: gltX (SNE25_02600).
2. L-Glutamyl-tRNA(Glu) => (S)-4-Amino-5-oxopentanoate. L-Glutamyl-tRNA(Glu) + NADPH + H+ <=> (S)-4-Amino-5-oxopentanoate + tRNA(Glu) + NADP+ (R04109, EC 1.2.1.70). Catalysed by glutamyl-tRNA reductase: hemA (SNE25_07640).
3. (S)-4-Amino-5-oxopentanoate => 5-Aminolevulinate. 5-Aminolevulinate <=> (S)-4-Amino-5-oxopentanoate (R02272, EC 5.4.3.8). Catalysed by glutamate-1-semialdehyde 2,1-aminomutase: hemL (SNE25_07660), SNE25_14485.
4. 5-Aminolevulinate => Porphobilinogen. 2 5-Aminolevulinate <=> Porphobilinogen + 2 H2O (R00036, EC 4.2.1.24). Catalysed by porphobilinogen synthase: hemB (SNE25_07655).
5. Porphobilinogen => Hydroxymethylbilane. 4 Porphobilinogen + H2O <=> Hydroxymethylbilane + 4 Ammonia (R00084, EC 2.5.1.61). Catalysed by hydroxymethylbilane synthase: hemC (SNE25_07650).
6. Hydroxymethylbilane => Uroporphyrinogen III. Hydroxymethylbilane <=> Uroporphyrinogen III + H2O (R03165, EC 4.2.1.75). Catalysed by uroporphyrinogen-III synthase: SNE25_06350.
7. Uroporphyrinogen III => Coproporphyrinogen III. Uroporphyrinogen III <=> Coproporphyrinogen III + 4 CO2 (R03197, EC 4.1.1.37). Catalysed by uroporphyrinogen decarboxylase: hemE (SNE25_07680).
8. Coproporphyrinogen III => Protoporphyrinogen IX. Coproporphyrinogen III + Oxygen <=> Protoporphyrinogen IX + 2 CO2 + 2 H2O (R03220, EC 1.3.3.3). Catalysed by coproporphyrinogen III oxidase: hemF (SNE25_18430).
9. Protoporphyrinogen IX => Protoporphyrin. Protoporphyrinogen IX + 3 Acceptor <=> Protoporphyrin + 3 Reduced acceptor (R12605, EC 1.3.99.-). Catalysed by protoporphyrinogen IX oxidase: hemJ (SNE25_07685).
10. Protoporphyrin => Heme. Protoporphyrin + Fe2+ <=> Heme + 2 H+ (R00310, EC 4.98.1.1). Catalysed by protoporphyrin/coproporphyrin ferrochelatase: hemH (SNE25_31715).

[Further reactions]
- Uroporphyrinogen III => Precorrin 2. 2 S-Adenosyl-L-methionine + Uroporphyrinogen III <=> 2 S-Adenosyl-L-homocysteine + Precorrin 2 (R03194, EC 2.1.1.107). Catalysed by uroporphyrin-III C-methyltransferase: cobA (SNE25_28345).
- Cob(II)yrinate a,c diamide => Adenosyl cobyrinate a,c diamide. 2 ATP + 2 Cob(II)yrinate a,c diamide + [Reduced NADPH---hemoprotein reductase] <=> 2 Triphosphate + 2 Adenosyl cobyrinate a,c diamide + [Oxidized NADPH---hemoprotein reductase] (R12184, EC 2.5.1.17). Catalysed by cob(I)alamin adenosyltransferase: SNE25_14360.
- Coproporphyrin III => Fe-coproporphyrin III. Fe-coproporphyrin III + 2 H+ <=> Coproporphyrin III + Fe2+ (R11329, EC 4.99.1.9). Catalysed by protoporphyrin/coproporphyrin ferrochelatase: hemH.
- Cob(I)yrinate a,c diamide => Adenosyl cobyrinate a,c diamide. Cob(I)yrinate a,c diamide + ATP <=> Adenosyl cobyrinate a,c diamide + Triphosphate (R05220, EC 2.5.1.17). Catalysed by cob(I)alamin adenosyltransferase: SNE25_14360.
- Uroporphyrinogen I => Coproporphyrinogen I. Uroporphyrinogen I <=> Coproporphyrinogen I + 4 CO2 (R04972, EC 4.1.1.37). Catalysed by uroporphyrinogen decarboxylase: hemE.
- Protoporphyrin => Magnesium protoporphyrin. ATP + Protoporphyrin + Magnesium cation + H2O <=> ADP + Orthophosphate + Magnesium protoporphyrin + 2 H+ (R03877, EC 6.6.1.1). Catalysed by magnesium chelatase subunit I: SNE25_06300.
- Heme => Heme O. Heme + H2O + trans,trans-Farnesyl diphosphate <=> Heme O + Diphosphate (R07411, EC 2.5.1.141). Catalysed by heme o synthase: cyoE (SNE25_06210).
- Heme O => Heme A. Heme O + H2O + 2 Acceptor <=> Heme A + 2 Reduced acceptor (R07412, EC 1.17.99.9). Catalysed by heme a synthase: SNE25_06205.
- Cob(I)alamin => Cobamide coenzyme. ATP + Cob(I)alamin <=> Triphosphate + Cobamide coenzyme (R01492, EC 2.5.1.17). Catalysed by cob(I)alamin adenosyltransferase: SNE25_14360.
- Cobinamide => Adenosyl cobinamide. ATP + Cobinamide <=> Triphosphate + Adenosyl cobinamide (R07268, EC 2.5.1.17). Catalysed by cob(I)alamin adenosyltransferase: SNE25_14360.

The pathway described above: Porphyrin metabolism - Mucilaginibacter sabulilitoris
KEGG pathway msab00860
Class: Metabolism > Metabolism of cofactors and vitamins

[Modules complete in this genome]
- Heme biosynthesis, plants and bacteria, glutamate => heme (M00121)
